One subsystem of phaeogem Schizocladia ischiensis, a genome-scale metabolic model of Schizocladia ischiensis: 4 reactions and 4 genes.

reaction | equation | compartment | EC | gene rule | PMID
L-Glutamate:NAD+ oxidoreductase (deaminating) | NAD(P)+ + H2O + L-glutamate <-> NAD(P)H + 2-oxoglutarate + ammonium + H+ | cytosol | - | S_ischiensis_contig15_3868_1 | -
Ornithine--oxo-glutarate aminotransferase | L-ornithine + 2-oxoglutarate <-> L-glutamate + L-glutamate-5-semialdehyde | cytosol | - | S_ischiensis_contig22_6813_1 and S_ischiensis_contig8_19564_1 | -
ATP:L-glutamate 5-phosphotransferase | L-glutamate + ATP -> γ-L-glutamyl 5-phosphate + ADP | cytosol | - | S_ischiensis_contig5_14299_1 | -
L-Glutamate-5-semialdehyde:NADP+ 5-oxidoreductase (phosphorylationg) | γ-L-glutamyl 5-phosphate + NADPH + H+ -> L-glutamate-5-semialdehyde + phosphate + NADP+ | cytosol | - | S_ischiensis_contig5_14299_1 | -

Genes: S_ischiensis_contig15_3868_1, S_ischiensis_contig5_14299_1, S_ischiensis_contig22_6813_1, S_ischiensis_contig8_19564_1

Subsystem: L-ornithine biosynthesis II